Organism: Mycolicibacterium frederiksbergense. Proteins placed by automatic annotation (unreviewed entries).

Other members. Genes: rfbD (EXE63_07615, A0A6H0RZY1)

Pathway: dTDP-L-rhamnose biosynthesis (carbohydrate biosynthesis) in Mycolicibacterium frederiksbergense.
